UMP biosynthesis via de novo pathway in Pseudomonas trivialis

Class: Pyrimidine metabolism. Proteins placed by automatic annotation (unreviewed entries).

Sub-pathway: (S)-dihydroorotate from bicarbonate
Step 1 of 3: carbamoyl-phosphate synthase (glutamine-hydrolyzing) (EC 6.3.5.5); glutaminase (EC 3.5.1.2). Genes: carA (AA957_18630, A0A0H5AEJ7)
  hydrogencarbonate + L-glutamine + 2 ATP + H2O = carbamoyl phosphate + L-glutamate + 2 ADP + phosphate + 2 H(+) [RHEA:18633]
  L-glutamine + H2O = L-glutamate + NH4(+) [RHEA:15889]
Step 1 of 3: carbamoyl-phosphate synthase (glutamine-hydrolyzing) (EC 6.3.5.5); carbamoyl-phosphate synthase (ammonia) (EC 6.3.4.16). Genes: carB (AA957_18635, A0A0H5AAR4)
  hydrogencarbonate + L-glutamine + 2 ATP + H2O = carbamoyl phosphate + L-glutamate + 2 ADP + phosphate + 2 H(+) [RHEA:18633]
  hydrogencarbonate + NH4(+) + 2 ATP = carbamoyl phosphate + 2 ADP + phosphate + 2 H(+) [RHEA:18029]
Step 2 of 3: aspartate carbamoyltransferase (EC 2.1.3.2). Genes: pyrB (AA957_16270, A0A0H5AD83)
  carbamoyl phosphate + L-aspartate = N-carbamoyl-L-aspartate + phosphate + H(+) [RHEA:20013]
Step 3 of 3: dihydroorotase (EC 3.5.2.3). Genes: pyrC (AA957_08250, A0A0H5A5B8)
  (S)-dihydroorotate + H2O = N-carbamoyl-L-aspartate + H(+) [RHEA:24296]

Sub-pathway: orotate from (S)-dihydroorotate (quinone route)
Step 1 of 1: dihydroorotate dehydrogenase (quinone) (EC 1.3.5.2). Genes: pyrD (AA957_21815, A0A0H5AC17)
  (S)-dihydroorotate + a quinone = orotate + a quinol [RHEA:30187]

Sub-pathway: UMP from orotate
Step 1 of 2: orotate phosphoribosyltransferase (EC 2.4.2.10). Genes: pyrE (AA957_15190, A0A0H5A8L8)
  orotidine 5'-phosphate + diphosphate = orotate + 5-phospho-alpha-D-ribose 1-diphosphate [RHEA:10380]
Step 2 of 2: orotidine-5'-phosphate decarboxylase (EC 4.1.1.23). Genes: pyrF (AA957_04965, A0A0H5A6A4)
  orotidine 5'-phosphate + H(+) = UMP + CO2 [RHEA:11596]
